# Photosynthesis > photorespiration > glycerate:glycolate transporter

Organism: Medicago truncatula
Source: MapMan bin assignment (PLAZA 5.0)

Genes assigned to this bin (1):
- Medtr8g070830

Identifier: 1.3.8
Parent bin: Photosynthesis > photorespiration
